# Arachidonic acid metabolism - Camellia sinensis (tea plant)
KEGG pathway csin00590
Organism: Camellia sinensis (tea plant) (Eukaryotes > Plants > Eudicots > Tea family)
Derived from the reference map by orthology, which does not show that the pathway is active here.
Class: Metabolism > Lipid metabolism

Reactions:
* Phosphatidylcholine <=> Arachidonate. Phosphatidylcholine + H2O <=> 1-Acyl-sn-glycero-3-phosphocholine + Arachidonate (R01317, EC 3.1.1.4). Catalysed by secretory phospholipase A2: 114259842, 114259844, PLA2-ALPHA (114286381); TAG lipase / steryl ester hydrolase / phospholipase A2 / LPA acyltransferase: 114284109, 114288695.
* Prostaglandin H2 <=> Prostaglandin E2 (R02265, EC 5.3.99.3). Catalysed by microsomal prostaglandin-E synthase 2: 114258580, 114259606.
* Prostaglandin E2 => Prostaglandin F2alpha. Prostaglandin F2alpha + NADP+ <=> Prostaglandin E2 + NADPH + H+ (R02581, EC 1.1.1.184, 1.1.1.189). Catalysed by carbonyl reductase 1: 114265933, 114275413, 114280100, 114313253.
* Leukotriene A4 => Leukotriene B4. Leukotriene A4 + H2O <=> Leukotriene B4 (R03057, EC 3.3.2.6). Catalysed by leukotriene-A4 hydrolase: 114322590, 114322592, 114323259.
* Leukotriene C4 => Leukotriene D4. Leukotriene C4 + H2O <=> Leukotriene D4 + L-Glutamate (R09875, EC 3.4.19.14). Catalysed by gamma-glutamyltranspeptidase / glutathione hydrolase / leukotriene-C4 hydrolase: GGT4 (114320968).
